Isoleucine, leucine, valine biosynthesis in Hoeflea sp. IMCC20628

Genome GCF_001011155.1 (Alphaproteobacteria); 10 of 11 orthologous groups present.

- IlvA, Threonine deaminase (COG1171; EC 4.3.1.19): IMCC20628_RS03115 (WP_047028995.1, 324 aa), IMCC20628_RS08500 (WP_082128069.1, 424 aa), IMCC20628_RS16180 (WP_047031073.1, 334 aa), IMCC20628_RS18185 (WP_245307817.1, 327 aa)
  L-threonine = 2-oxobutanoate + NH4(+)
- IlvB, Acetolactate synthase large subunit (COG0028; EC 2.2.1.6): IMCC20628_RS04045 (WP_047029146.1, 553 aa), IMCC20628_RS12825 (WP_156174506.1, 591 aa), IMCC20628_RS14640 (WP_047030833.1, 530 aa), IMCC20628_RS19405 (WP_047031571.1, 540 aa), IMCC20628_RS20610 (WP_156174599.1, 594 aa)
  2 pyruvate + H(+) = (2S)-2-acetolactate + CO2
- IlvH, Acetolactate synthase small subunit (COG0440; EC 2.2.1.6): IMCC20628_RS12820 (WP_047030540.1, 190 aa)
  2 pyruvate + H(+) = (2S)-2-acetolactate + CO2
- IlvC, Ketol-acid reductoisomerase (COG0059; EC 1.1.1.86): IMCC20628_RS12675 (WP_047030518.1, 339 aa)
  (1) (2R)-2,3-dihydroxy-3-methylbutanoate + NADP(+) = (2S)-2-acetolactate + NADPH + H(+). (2) (2R,3R)-2,3-dihydroxy-3-methylpentanoate + NADP(+) = (S)-2-ethyl-2-hydroxy-3-oxobutanoate + NADPH + H(+)
- IlvD, Dihydroxyacid dehydratase (COG0129; EC 4.2.1.9): IMCC20628_RS08665 (WP_047029890.1, 574 aa), IMCC20628_RS10750 (WP_047030215.1, 599 aa), IMCC20628_RS16865 (WP_047031184.1, 605 aa), IMCC20628_RS19185 (WP_047031530.1, 610 aa)
  (2R)-2,3-dihydroxy-3-methylbutanoate = 3-methyl-2-oxobutanoate + H2O
- LeuA, Isopropylmalate synthase (COG0119; EC 2.3.3.13): IMCC20628_RS00890 (WP_047028627.1, 406 aa), IMCC20628_RS03185 (WP_047029007.1, 569 aa), IMCC20628_RS05880 (WP_047029450.1, 538 aa)
  3-methyl-2-oxobutanoate + acetyl-CoA + H2O = (2S)-2-isopropylmalate + CoA + H(+)
- LeuC, 3-isopropylmalate dehydratase large subunit (COG0065; EC 4.2.1.33): IMCC20628_RS21590 (WP_047031916.1, 469 aa)
  (2R,3S)-3-isopropylmalate = (2S)-2-isopropylmalate
- LeuD, 3-isopropylmalate dehydratase small subunit (COG0066; EC 4.2.1.33): IMCC20628_RS21065 (WP_047032845.1, 201 aa)
  (2R,3S)-3-isopropylmalate = (2S)-2-isopropylmalate
- IlvE, Branched-chain amino acid aminotransferase (COG0115; EC 2.6.1.42): IMCC20628_RS03560 (WP_047029067.1, 296 aa), IMCC20628_RS18100 (WP_197078336.1, 284 aa), IMCC20628_RS18160 (WP_047031372.1, 288 aa)
  L-leucine + 2-oxoglutarate = 4-methyl-2-oxopentanoate + L-glutamate
- AspB, Alanine aminotransferase (COG0436; EC 2.6.1.2): IMCC20628_RS01480 (WP_047028724.1, 392 aa), IMCC20628_RS03655 (WP_047029084.1, 400 aa), IMCC20628_RS05570 (WP_047029394.1, 390 aa), IMCC20628_RS08900 (WP_047029928.1, 406 aa), IMCC20628_RS11250 (WP_047032475.1, 372 aa), IMCC20628_RS14635 (WP_047030832.1, 387 aa), IMCC20628_RS17795 (WP_047031324.1, 388 aa)
  L-alanine + 2-oxoglutarate = pyruvate + L-glutamate
Not found in this genome: TyrB (COG1448)
